Protoporphyrin-IX biosynthesis in Providencia sneebia DSM 19967

Class: Porphyrin-containing compound metabolism. Proteins placed by automatic annotation (unreviewed entries).

Sub-pathway: 5-aminolevulinate from L-glutamyl-tRNA(Glu)
Step 1 of 2: glutamyl-tRNA reductase (EC 1.2.1.70). Genes: hemA (OO7_08850, K8WC71)
  (S)-4-amino-5-oxopentanoate + tRNA(Glu) + NADP(+) = L-glutamyl-tRNA(Glu) + NADPH + H(+) [RHEA:12344]
Step 2 of 2: glutamate-1-semialdehyde 2,1-aminomutase (EC 5.4.3.8). Genes: hemL (OO7_13813, K8WD93)
  (S)-4-amino-5-oxopentanoate = 5-aminolevulinate [RHEA:14265]

Sub-pathway: coproporphyrinogen-III from 5-aminolevulinate
Step 1 of 4: porphobilinogen synthase (EC 4.2.1.24). Genes: OO7_09672 (K8WIY9)
  2 5-aminolevulinate = porphobilinogen + 2 H2O + H(+) [RHEA:24064]
Step 2 of 4: hydroxymethylbilane synthase (EC 2.5.1.61). Genes: hemC (OO7_00740, K8WLX1)
  4 porphobilinogen + H2O = hydroxymethylbilane + 4 NH4(+) [RHEA:13185]
Step 3 of 4: uroporphyrinogen-III synthase (EC 4.2.1.75). Genes: OO7_00745 (K8WM38)
  hydroxymethylbilane = uroporphyrinogen III + H2O [RHEA:18965]

Sub-pathway: protoporphyrinogen-IX from coproporphyrinogen-III (AdoMet route)
Step 1 of 1: coproporphyrinogen dehydrogenase (EC 1.3.98.3). Genes: OO7_02701 (K8WLY3)
  coproporphyrinogen III + 2 S-adenosyl-L-methionine = protoporphyrinogen IX + 2 5'-deoxyadenosine + 2 L-methionine + 2 CO2 [RHEA:15425]

Sub-pathway: protoporphyrinogen-IX from coproporphyrinogen-III (O2 route)
Step 1 of 1: coproporphyrinogen oxidase (EC 1.3.3.3). Genes: hemF (OO7_12044, K8W756)
  coproporphyrinogen III + O2 + 2 H(+) = protoporphyrinogen IX + 2 CO2 + 2 H2O [RHEA:18257]
